Organism: Vanilla planifolia
Source: MapMan bin assignment (PLAZA 5.0)

Genes assigned to this bin (1):
- HPP92_026971

MapMan bin: Secondary metabolism > terpenoids > cycloartenol biosynthesis > squalene synthase
Identifier: 9.1.5.1
Parent bin: Secondary metabolism > terpenoids > cycloartenol biosynthesis
